Autophagy - other - Trachemys scripta elegans (red-eared slider)
KEGG pathway tst04136
Organism: Trachemys scripta elegans (red-eared slider) (Eukaryotes > Animals > Reptiles > Testudines)
The steps and any description are KEGG's general ones. This genome's genes are matched to them by orthology.
Class: Cellular Processes > Transport and catabolism

Interactions and regulation (reference wiring, genes placed by orthology)
  Key: -> activation, -| inhibition, => induced expression, =| repressed expression, --- binding, -+- dissociation, ..> indirect effect, -/- lost interaction, ... state change.
  RPTOR --- MTOR
  MTOR --- MLST8
  the complex of RPTOR + MTOR + MLST8 -| the complex of ULK2 + ATG13 + ATG101 (phosphorylation)
  the complex of RPTOR + MTOR + MLST8 -> IGBP1
  IGBP1 -> PPP2CB
  PPP2CB -| the complex of ULK2 + ATG13 + ATG101 (dephosphorylation)
  ULK2 -> ATG13
  ATG13 --- ATG101
  PIK3C3 -> 1-Phosphatidyl-D-myo-inositol (phosphorylation)
  ATG10 -> ATG12
  ATG5 --- ATG12
  ATG16L1 --- the complex of ATG12 + ATG5
  the complex of ATG16L1 + ATG12 + ATG5 -> GABARAPL2/117885136 [GABARAP] (indirect effect)
  the complex of ATG16L1 + ATG12 + ATG5 -> ATG3
  ATG3 -> GABARAPL2/117885136 [GABARAP]
  ATG4C group (ATG4C, ATG4A, ATG4B, ATG4D) -> GABARAPL2/117885136 [GABARAP]
  ATG4C group -| the complex of GABARAPL2/117885136 [GABARAP] + Phosphatidylethanolamine
  ATG7 -> ATG12; GABARAPL2/117885136 [GABARAP]

Genes
  PIK3C3 (117878889): phosphatidylinositol 3-kinase catalytic subunit type 3 isoform X1 [K00914; EC 2.7.1.137]
  PPP2CB (117878072): serine/threonine-protein phosphatase 2A catalytic subunit beta isoform [K04382; EC 3.1.3.16]
  MTOR (117867798): serine/threonine-protein kinase mTOR isoform X1 [K07203; EC 2.7.11.1]
  RPTOR (117887235): regulatory-associated protein of mTOR isoform X1 [K07204]
  MLST8 (117883816): target of rapamycin complex subunit LST8 [K08266]
  ULK2 (117867736): serine/threonine-protein kinase ULK2 isoform X1 [K08269; EC 2.7.11.1]
  ATG13 (117876935): autophagy-related protein 13 isoform X1 [K08331]
  PIK3R4 (117872449): phosphoinositide 3-kinase regulatory subunit 4 [K08333; EC 2.7.11.1]
  BECN1 (117869378): beclin-1 [K08334]
  ATG12 (117879534): ubiquitin-like protein ATG12 [K08336]
  ATG7 (117880185): ubiquitin-like modifier-activating enzyme ATG7 isoform X1 [K08337]
  ATG5 (117875064): autophagy protein 5 isoform X1 [K08339]
  117885136: gamma-aminobutyric acid receptor-associated protein-like 1 [K08341]
  GABARAPL2 (117886418): gamma-aminobutyric acid receptor-associated protein-like 2 [K08341]
  ATG4C (117881340): cysteine protease ATG4C isoform X1 [K08342; EC 3.4.22.-]
  ATG4A (117882403): cysteine protease ATG4A [K08342; EC 3.4.22.-]
  ATG4B (117882533): cysteine protease ATG4B isoform X1 [K08342; EC 3.4.22.-]
  ATG4D (117889131): cysteine protease ATG4D [K08342; EC 3.4.22.-]
  ATG3 (117887196): ubiquitin-like-conjugating enzyme ATG3 [K08343]
  IGBP1 (117882794): immunoglobulin-binding protein 1 isoform X1 [K17606]
  ATG10 (117878880): ubiquitin-like-conjugating enzyme ATG10 isoform X1 [K17888]
  ATG16L1 (117882769): autophagy-related protein 16-1 isoform X1 [K17890]
  ATG2B (117876163): autophagy-related protein 2 homolog B isoform X1 [K17906]
  ATG2A (117880202): autophagy-related protein 2 homolog A isoform X1 [K17906]
  ATG9A (117884905): autophagy-related protein 9A [K17907]
  WIPI2 (117883543): WD repeat domain phosphoinositide-interacting protein 2 [K17908]
  WIPI1 (117887663): WD repeat domain phosphoinositide-interacting protein 1 [K17908]
  ATG101 (117888906): autophagy-related protein 101 [K19730]
